1 2 Propanediol Catabolism in Sorangium cellulosum So ce56 So ce 56
Subsystem of EMBL GEMs Sorangium cellulosum So ce56 So ce 56, a genome-scale metabolic model of Sorangium cellulosum So ce56 So ce 56. It holds 3 reactions and 1 gene.
The model file names no subsystems; reactions are grouped by the subsystem or pathway that their identifiers have in BiGG, VMH, KEGG or MetaCyc, so a group may be only a fragment of its pathway.

- (R)-Propane-1,2-diol => H2O + Propanal in the cytosol. R Propane 1 2 diol dehydratase, no gene assigned.
- H+ + Nicotinamide adenine dinucleotide - reduced + Propanal <=> Nicotinamide adenine dinucleotide + 1-Propanol in the cytosol. Alcohol dehydrogenase Propanal (EC 1.1.1.202), no gene assigned.
- Coenzyme A + Nicotinamide adenine dinucleotide + Propanal <=> H+ + Nicotinamide adenine dinucleotide - reduced + Propanoyl-CoA in the cytosol. Methylmalonate-semialdehyde dehydrogenase (propanol) (EC 1.2.1.87), encoded by WP_012239017.1.